Organism: Williamsia limnetica. Proteins placed by automatic annotation (unreviewed entries).

Sub-pathway: GMP from XMP (L-Gln route)
Step 1 of 1: GMP synthase (glutamine-hydrolyzing) (EC 6.3.5.2). Genes: guaA (DFR67_11279, A0A318RHQ9)
  XMP + L-glutamine + ATP + H2O = GMP + L-glutamate + AMP + diphosphate + 2 H(+) [RHEA:11680]

Pathway: GMP biosynthesis (purine metabolism) in Williamsia limnetica.
